Organism: Macaca nemestrina. Proteins placed by automatic annotation (unreviewed entries).

Sub-pathway: isocitrate from oxaloacetate
Step 1 of 2: citrate synthase (unknown stereospecificity) (EC 2.3.3.16); citrate (Si)-synthase (EC 2.3.3.1). Genes: ENSMNEG00000035815.1 (A0A2K6CLT6)
  oxaloacetate + acetyl-CoA + H2O = citrate + CoA + H(+) [RHEA:16845]
Step 2 of 2: aconitate hydratase (EC 4.2.1.3). Genes: ENSMNEG00000044522.1 (A0A2K6E6T6)
  citrate = D-threo-isocitrate [RHEA:10336]

Sub-pathway: succinyl-CoA from 2-oxoglutarate (dehydrogenase route)
Step 1 of 1: dihydrolipoyllysine-residue succinyltransferase (EC 2.3.1.61). Genes: ENSMNEG00000035472.1 (A0A2K6CJD1)
  N(6)-[(R)-dihydrolipoyl]-L-lysyl-[protein] + succinyl-CoA = N(6)-[(R)-S(8)-succinyldihydrolipoyl]-L-lysyl-[protein] + CoA [RHEA:15213]

Sub-pathway: succinate from succinyl-CoA (ligase route)
Step 1 of 1: succinate--CoA ligase (ADP-forming) (EC 6.2.1.5). Genes: SUCLA2 (A0A2K6AQI7)
  succinate + ATP + CoA = succinyl-CoA + ADP + phosphate [RHEA:17661]
Step 1 of 1: succinate--CoA ligase (ADP-forming) (EC 6.2.1.5); succinate--CoA ligase (GDP-forming) (EC 6.2.1.4). Genes: SUCLG1 (A0A2K6BMU4)
  succinate + ATP + CoA = succinyl-CoA + ADP + phosphate [RHEA:17661]
  GTP + succinate + CoA = succinyl-CoA + GDP + phosphate [RHEA:22120]
Step 1 of 1: succinate--CoA ligase (GDP-forming) (EC 6.2.1.4). Genes: ENSMNEG00000032304.1 (A0A2K6BYU2), SUCLG2 (A0A2K6DPI9), ENSMNEG00000041935.1 (A0A2K6DPM9)
  GTP + succinate + CoA = succinyl-CoA + GDP + phosphate [RHEA:22120]

Sub-pathway: fumarate from succinate (eukaryal route)
Step 1 of 1: succinate dehydrogenase (EC 1.3.5.1). Genes: ENSMNEG00000035421.1 (A0A2K6CJ19)
  a quinone + succinate = fumarate + a quinol [RHEA:40523]
  (S)-malate + a quinone = enol-oxaloacetate + a quinol [RHEA:79831]
  (R)-malate + a quinone = enol-oxaloacetate + a quinol [RHEA:79827]
Step 1 of 1: succinate dehydrogenase (EC 1.3.5.1). Genes: ENSMNEG00000038362.1 (A0A2K6D3D0)
  (R)-malate + a quinone = enol-oxaloacetate + a quinol [RHEA:79827]
  (S)-malate + a quinone = enol-oxaloacetate + a quinol [RHEA:79831]
  a ubiquinone + succinate = a ubiquinol + fumarate [RHEA:13713]
Step 1 of 1: succinate dehydrogenase (EC 1.3.5.1). Genes: ENSMNEG00000028348.1 (A0A2K6B7Z7), ENSMNEG00000038362.1 (A0A2K6D2Z7)
  (S)-malate + a quinone = enol-oxaloacetate + a quinol [RHEA:79831]
  (R)-malate + a quinone = enol-oxaloacetate + a quinol [RHEA:79827]
  a ubiquinone + succinate = a ubiquinol + fumarate [RHEA:13713]

Sub-pathway: (S)-malate from fumarate
Step 1 of 1: fumarate hydratase (EC 4.2.1.2). Genes: ENSMNEG00000031503.1 (A0A2K6BTM1)
  (S)-malate = fumarate + H2O [RHEA:12460]

Not placed at a step:
Other members. Genes: ENSMNEG00000006210.1 (A0A2K6AQI1), ENSMNEG00000030550.1 (A0A2K6BM67)

Pathway: tricarboxylic acid cycle (carbohydrate metabolism) in Macaca nemestrina.
